Organism: Acinetobacter haemolyticus CIP 64.3 = MTCC 9819. Proteins placed by automatic annotation (unreviewed entries).

Member: glucosamine-1-phosphate N-acetyltransferase (EC 2.3.1.157); UDP-N-acetylglucosamine diphosphorylase (EC 2.7.7.23). Genes: glmU (F927_00899, N9GLN8)
  alpha-D-glucosamine 1-phosphate + acetyl-CoA = N-acetyl-alpha-D-glucosamine 1-phosphate + CoA + H(+) [RHEA:13725]
  N-acetyl-alpha-D-glucosamine 1-phosphate + UTP + H(+) = UDP-N-acetyl-alpha-D-glucosamine + diphosphate [RHEA:13509]
Member: UDP-3-O-(3-hydroxymyristoyl)glucosamine N-acyltransferase (EC 2.3.1.191). Genes: lpxD (F927_01294, N9GGB2)
  a UDP-3-O-[(3R)-3-hydroxyacyl]-alpha-D-glucosamine + a (3R)-hydroxyacyl-[ACP] = a UDP-2-N,3-O-bis[(3R)-3-hydroxyacyl]-alpha-D-glucosamine + holo-[ACP] + H(+) [RHEA:53836]
Member: lipid-A-disaccharide synthase (EC 2.4.1.182). Genes: lpxB (F927_01259, N9GG64)
  a lipid X + a UDP-2-N,3-O-bis[(3R)-3-hydroxyacyl]-alpha-D-glucosamine = a lipid A disaccharide + UDP + H(+) [RHEA:67828]

Pathway: LPS lipid A biosynthesis (bacterial outer membrane biogenesis) in Acinetobacter haemolyticus CIP 64.3 = MTCC 9819.
